allantoin degradation to ureidoglycolate I (urea producing)

Organism: Arabidopsis lyrata
Source: AlyrataCyc enzyme list, placed on PMN pathways by enzyme name (computationally predicted pathway/genome database)

Identifier: PWY-5697
Pathway class: Allantoin Degradation
Evidence in the reference record: computational

Summary (from the reference record of this pathway):
Many organisms that degrade (S)-(+)-allantoin do so with the concomitant production of urea. There are two steps in which urea can form during allantoin degradation, and the first of them is the conversion of allantoate to (S)-ureidoglycolate (other organisms can perform this conversion with production of ammonia, see allantoin degradation to ureidoglycolate II (ammonia producing)). The enzyme responsible for this reaction is allantoicase, also known as allantoate amidinohydrolase. The urea that is formed is usually broken down to ammonia, either directly, by the enzyme urease, or in two steps, via the intermediate urea-1-carboxylate (see Urea Degradation).

Reaction steps:
1. (S)-(+)-allantoin + H2O => H+ + allantoate (EC 3.5.2.5; ALLANTOINASE-RXN)
   enzyme: allantoinase, encoded by AL6G48490
2. H2O + allantoate => (S)-ureidoglycolate + urea (EC 3.5.3.4; ALLANTOICASE-RXN)
   no enzyme is linked to this step in the database

Genes (1): AL6G48490
